A KEGG organism pathway
Organism: Arsenicicoccus sp. oral taxon 190 (Prokaryotes > Bacteria > Actinomycetota > Arsenicicoccus)
The steps and any description are KEGG's general ones. This genome's genes are matched to them by orthology.

Reaction sequence 1:
1. Tetrahydrofolate <=> 5,10-Methylenetetrahydrofolate. 5,10-Methylenetetrahydrofolate + Glycine + H2O <=> Tetrahydrofolate + L-Serine (R00945, EC 2.1.2.1). Catalysed by glycine hydroxymethyltransferase: ADJ73_15805.
2. 5,10-Methylenetetrahydrofolate <=> 5,10-Methenyltetrahydrofolate. 5,10-Methylenetetrahydrofolate + NADP+ <=> 5,10-Methenyltetrahydrofolate + NADPH (R01220, EC 1.5.1.5). Catalysed by methylenetetrahydrofolate dehydrogenase (NADP+) / methenyltetrahydrofolate cyclohydrolase: ADJ73_16385.
3. 5,10-Methenyltetrahydrofolate <=> 10-Formyltetrahydrofolate. 5,10-Methenyltetrahydrofolate + H2O <=> 10-Formyltetrahydrofolate + H+ (R01655, EC 3.5.4.9). Catalysed by methylenetetrahydrofolate dehydrogenase (NADP+) / methenyltetrahydrofolate cyclohydrolase: ADJ73_16385.
4. 10-Formyltetrahydrofolate <=> Tetrahydrofolate. Tetrahydrofolate + Formate + ATP <=> ADP + Orthophosphate + 10-Formyltetrahydrofolate (R00943, EC 6.3.4.3). Catalysed by formate--tetrahydrofolate ligase: ADJ73_11515.

Reaction sequence 2 (genes listed for only part of it):
1. L-Methionine => S-Adenosyl-L-methionine. Orthophosphate + Diphosphate + S-Adenosyl-L-methionine <=> ATP + L-Methionine + H2O (R00177, EC 2.5.1.6). Catalysed by S-adenosylmethionine synthetase: ADJ73_11285.
2. S-Adenosyl-L-methionine => S-Adenosyl-L-homocysteine. Reaction R04858. No gene is listed for this step.
3. S-Adenosyl-L-homocysteine => L-Homocysteine. S-Adenosyl-L-homocysteine + H2O <=> Adenosine + L-Homocysteine (R00192, EC 3.13.2.1). Catalysed by adenosylhomocysteinase: ADJ73_09060.
4. L-Serine + L-Homocysteine => L-Cystathionine. Reaction R01290. No gene is listed for this step.

Further reactions:
* 5-Methyltetrahydrofolate <=> Tetrahydrofolate. 5-Methyltetrahydrofolate + L-Homocysteine <=> Tetrahydrofolate + L-Methionine (R00946, EC 2.1.1.13). Catalysed by 5-methyltetrahydrofolate--homocysteine methyltransferase: ADJ73_12720.
* Tetrahydrofolate <=> 5,10-Methylenetetrahydrofolate. [Protein]-S8-aminomethyldihydrolipoyllysine + Tetrahydrofolate <=> Dihydrolipoylprotein + 5,10-Methylenetetrahydrofolate + Ammonia (R04125, EC 2.1.2.10). Catalysed by glycine cleavage system T protein (aminomethyltransferase): ADJ73_13880.
* 5,10-Methylenetetrahydrofolate <=> Dihydrofolate. dUMP + 5,10-Methylenetetrahydrofolate <=> Dihydrofolate + dTMP (R02101, EC 2.1.1.45). Catalysed by thymidylate synthase: ADJ73_14705.
* Dihydrofolate <=> Tetrahydrofolate. Tetrahydrofolate + NAD+ <=> Dihydrofolate + NADH + H+ (R00936, EC 1.5.1.3). Catalysed by dihydrofolate reductase: ADJ73_14710.
* Dihydrofolate <=> Tetrahydrofolate. Tetrahydrofolate + NADP+ <=> Dihydrofolate + NADPH + H+ (R00939, EC 1.5.1.3). Catalysed by dihydrofolate reductase: ADJ73_14710.
* 5,10-Methylenetetrahydrofolate => 5-Methyltetrahydrofolate. 5-Methyltetrahydrofolate + NAD+ <=> 5,10-Methylenetetrahydrofolate + NADH + H+ (R07168, EC 1.5.1.54). Catalysed by methylenetetrahydrofolate reductase (NADH): ADJ73_13480.
* 5,10-Methenyltetrahydrofolate => Folinic acid. Folinic acid <=> 5,10-Methenyltetrahydrofolate + H2O (R02300, EC 2.1.2.10). Catalysed by glycine cleavage system T protein (aminomethyltransferase): ADJ73_13880.
* Folinic acid => 5,10-Methenyltetrahydrofolate. ATP + Folinic acid + H+ <=> ADP + Orthophosphate + 5,10-Methenyltetrahydrofolate (R02301, EC 6.3.3.2). Catalysed by 5-formyltetrahydrofolate cyclo-ligase: ADJ73_00765.
* 5,10-Methenyltetrahydrofolate => Tetrahydrofolate. 5'-Phosphoribosylglycinamide + 5,10-Methenyltetrahydrofolate + H2O <=> 5'-Phosphoribosyl-N-formylglycinamide + Tetrahydrofolate (R04326, EC 2.1.2.2). Catalysed by phosphoribosylglycinamide formyltransferase 1: ADJ73_16400.
* 10-Formyltetrahydrofolate => Tetrahydrofolate. 10-Formyltetrahydrofolate + H2O <=> Formate + Tetrahydrofolate (R00944, EC 3.5.1.10). Catalysed by formyltetrahydrofolate deformylase: purU (ADJ73_03265).
* 10-Formyltetrahydrofolate <=> Tetrahydrofolate. 10-Formyltetrahydrofolate + 5'-Phosphoribosylglycinamide <=> Tetrahydrofolate + 5'-Phosphoribosyl-N-formylglycinamide (R04325, EC 2.1.2.2). Catalysed by phosphoribosylglycinamide formyltransferase 1: ADJ73_16400.
* 10-Formyltetrahydrofolate <=> Tetrahydrofolate. 10-Formyltetrahydrofolate + 1-(5'-Phosphoribosyl)-5-amino-4-imidazolecarboxamide <=> Tetrahydrofolate + 1-(5'-Phosphoribosyl)-5-formamido-4-imidazolecarboxamide (R04560, EC 2.1.2.3). Catalysed by phosphoribosylaminoimidazolecarboxamide formyltransferase / IMP cyclohydrolase: purH (ADJ73_16395).
* Folate => Tetrahydrofolate. Tetrahydrofolate + 2 NAD+ <=> Folate + 2 NADH + 2 H+ (R00937, EC 1.5.1.3). Catalysed by dihydrofolate reductase: ADJ73_14710.
* Folate => Tetrahydrofolate. Tetrahydrofolate + 2 NADP+ <=> Folate + 2 NADPH + 2 H+ (R00940, EC 1.5.1.3). Catalysed by dihydrofolate reductase: ADJ73_14710.
* Folate <=> Dihydrofolate. Dihydrofolate + NAD+ <=> Folate + NADH + H+ (R02235, EC 1.5.1.3). Catalysed by dihydrofolate reductase: ADJ73_14710.
* Folate <=> Dihydrofolate. Dihydrofolate + NADP+ <=> Folate + NADPH + H+ (R02236, EC 1.5.1.3). Catalysed by dihydrofolate reductase: ADJ73_14710.

Other genes on the map:
* ADJ73_12235: glycine dehydrogenase [K00281; EC 1.4.4.2]
* ADJ73_09890: dihydrolipoyl dehydrogenase [K00382; EC 1.8.1.4]
* ADJ73_13890: dihydrolipoamide dehydrogenase [K00382; EC 1.8.1.4]
* ADJ73_12210: hypothetical protein [K02437]

The pathway described above: One carbon pool by folate - Arsenicicoccus sp. oral taxon 190
KEGG pathway ars00670
Class: Metabolism > Metabolism of cofactors and vitamins

Modules complete in this genome:
* C1-unit interconversion, prokaryotes (M00140)
* Glycine cleavage system (M00621)
